A KEGG organism pathway
Organism: Polynucleobacter paludilacus (Prokaryotes > Bacteria > Betaproteobacteria > Polynucleobacter)
Projected from a reference pathway through KEGG orthologs, so not all of it need apply to this organism.

## Reactions
  L-Alanine <=> D-Alanine (R00401, EC 5.1.1.1). Catalysed by alanine racemase: alr (AOC06_04680).
  D-Alanine => D-Alanyl-D-alanine. ATP + 2 D-Alanine <=> ADP + Orthophosphate + D-Alanyl-D-alanine (R01150, EC 6.3.2.4). Catalysed by D-alanine-D-alanine ligase: AOC06_00890.
  D-Glutamate => UDP-N-acetylmuramoyl-L-alanyl-D-glutamate. ATP + UDP-N-acetylmuramoyl-L-alanine + D-Glutamate <=> ADP + Orthophosphate + UDP-N-acetylmuramoyl-L-alanyl-D-glutamate (R02783, EC 6.3.2.9). Catalysed by UDP-N-acetylmuramoylalanine--D-glutamate ligase: AOC06_00870.
  L-Glutamate <=> D-Glutamate (R00260, EC 5.1.1.3). Catalysed by glutamate racemase: murI (AOC06_05825).
  LL-2,6-Diaminoheptanedioate <=> meso-2,6-Diaminoheptanedioate (R02735, EC 5.1.1.7). Catalysed by diaminopimelate epimerase: dapF (AOC06_08390).
  meso-2,6-Diaminoheptanedioate => L-Lysine. meso-2,6-Diaminoheptanedioate <=> L-Lysine + CO2 (R00451, EC 4.1.1.20). Catalysed by diaminopimelate decarboxylase: lysA (AOC06_00465).

Name of this pathway: D-Amino acid metabolism - Polynucleobacter paludilacus
KEGG pathway ppal00470
Class: Metabolism > Metabolism of other amino acids
